DTTP biosynthesis in Bacteroides salyersiae CL02T12C01

Class: Pyrimidine metabolism. Proteins placed by automatic annotation (unreviewed entries).

Member: thymidylate synthase (EC 2.1.1.45). Genes: thyA (HMPREF1071_04329, I9SJZ3)
  dUMP + (6R)-5,10-methylene-5,6,7,8-tetrahydrofolate = 7,8-dihydrofolate + dTMP [RHEA:12104]
